Organism: Bacteroides sp. D20
Category: Metabolite Pathway / Metabolic
Propagated by homology from SMP0000993

Description:
The pathway starts with a 3-phosphoglyceric acid interacting with an NAD driven D-3-phosphoglycerate dehydrogenase / α-ketoglutarate reductase resulting in an NADH, a hydrogen ion and a phosphohydroxypyruvic acid. This compound then interacts with an L-glutamic acid through a 3-phosphoserine aminotransferase / phosphohydroxythreonine aminotransferase resulting in a oxoglutaric acid and a DL-D-phosphoserine. The latter compound then interacts with a water molecule through a phosphoserine phosphatase resulting in a phosphate and an L-serine. The L-serine interacts with an acetyl-coa through a serine acetyltransferase resulting in a release of a Coenzyme A and a O-Acetylserine. The O-acetylserine then interacts with a hydrogen sulfide through a O-acetylserine sulfhydrylase A resulting in an acetic acid, a hydrogen ion and an L-cysteine

Reactions among these elements:
1. Phosphohydroxypyruvic acid + L-Glutamic acid => Oxoglutaric acid + DL-O-Phosphoserine; catalysed by phosphoserine transaminase

Proteins:
Phosphoserine phosphatase SerB; Cysteine synthase A

Genes in the diagram:
HMPREF0969_00634, serC, serB, HMPREF0969_01717, sdh

Compounds and other labels in the diagram:
2-Aminomalonate semialdehyde; 3-Phosphoglyceric acid; Acetic acid; Acetyl-CoA; Coenzyme A; DL-O-Phosphoserine; Hydrogen Ion; Hydrogen sulfide; L-Cysteine; L-Glutamic acid; L-Serine; NAD; NADH; NADP; NADPH; O-Acetylserine; Oxoglutaric acid; Phosphate; Phosphohydroxypyruvic acid; Water

Pathway: Secondary Metabolites: Cysteine Biosynthesis from Serine (SMP0645271)